Acetoin degradation in Rhodococcus triatomae

Class: Ketone degradation. Proteins placed by automatic annotation (unreviewed entries).

Other members. Genes: SAMN05444695_11048 (A0A1G8MTF1)
